A KEGG organism pathway
Organism: Spirillospora sp. NBC_01491 (Prokaryotes > Bacteria > Actinomycetota > Spirillospora)
Projected from a reference pathway through KEGG orthologs, so not all of it need apply to this organism.

Genes
OHA34_38400: 3-deoxy-7-phosphoheptulonate synthase class II [K01626; EC 2.5.1.54]
OHA34_11650: response regulator [K07667]
OHA34_11680: response regulator [K07667]
OHA34_25695: glutamate decarboxylase [K01580; EC 4.1.1.15]
OHA34_05510: APC family permease [K20265]
OHA34_15695: ABC transporter substrate-binding protein [K02055]
OHA34_33415: extracellular solute-binding protein [K02055]
OHA34_00100: ABC transporter substrate-binding protein [K01999]
OHA34_06175: ABC transporter substrate-binding protein [K01999]
OHA34_10640: ABC transporter substrate-binding protein [K01999]
OHA34_15410: ABC transporter substrate-binding protein [K01999]
OHA34_28610: ABC transporter substrate-binding protein [K01999]
OHA34_36720: branched-chain amino acid ABC transporter substrate-binding protein [K01999]
OHA34_00085: branched-chain amino acid ABC transporter permease [K01997]
OHA34_06170: branched-chain amino acid ABC transporter permease [K01997]
OHA34_15395: branched-chain amino acid ABC transporter permease [K01997]
OHA34_28615: branched-chain amino acid ABC transporter permease [K01997]
OHA34_36725: branched-chain amino acid ABC transporter permease [K01997]
OHA34_00080: branched-chain amino acid ABC transporter permease [K01998]
OHA34_06165: branched-chain amino acid ABC transporter permease [K01998]
OHA34_15400: branched-chain amino acid ABC transporter ATP-binding protein/permease [K01995, K01998]
OHA34_28620: branched-chain amino acid ABC transporter ATP-binding protein/permease [K01995, K01998]
OHA34_36730: branched-chain amino acid ABC transporter permease [K01998]
OHA34_00095: ABC transporter ATP-binding protein [K01995]
OHA34_05375: ATP-binding cassette domain-containing protein [K01995]
OHA34_06160: ABC transporter ATP-binding protein [K01995]
OHA34_33530: ABC transporter ATP-binding protein [K01995]
OHA34_36735: ABC transporter ATP-binding protein [K01995]
OHA34_00090: ABC transporter ATP-binding protein [K01996]
OHA34_06155: ABC transporter ATP-binding protein [K01996]
OHA34_15405: ABC transporter ATP-binding protein [K01996]
OHA34_28625: ABC transporter ATP-binding protein [K01996]
OHA34_36740: ABC transporter ATP-binding protein [K01996]
OHA34_06585: N-acyl homoserine lactonase family protein [K13075; EC 3.1.1.81]
OHA34_12675: long-chain fatty acid--CoA ligase [K01897; EC 6.2.1.3]
OHA34_18035: acyl-CoA synthetase [K01897; EC 6.2.1.3]
OHA34_35525: long-chain fatty acid--CoA ligase [K01897; EC 6.2.1.3]
OHA34_01150: Crp/Fnr family transcriptional regulator [K10914]
OHA34_02570: Crp/Fnr family transcriptional regulator [K10914]
OHA34_17230: Crp/Fnr family transcriptional regulator [K10914]
OHA34_24455: Crp/Fnr family transcriptional regulator [K10914]
OHA34_30250: Crp/Fnr family transcriptional regulator [K10914]
OHA34_11305: GTP cyclohydrolase II [K01497; EC 3.5.4.25]
OHA34_10205: dCMP deaminase [K11752; EC 3.5.4.26, 1.1.1.193]
OHA34_00255: ABC transporter substrate-binding protein [K15580]
OHA34_08720: ABC transporter substrate-binding protein [K15580]
OHA34_00260: ABC transporter permease [K15581]
OHA34_00265: ABC transporter permease [K15582]
OHA34_00270: ABC transporter ATP-binding protein [K15583]
OHA34_06070: ABC transporter ATP-binding protein [K15583]
OHA34_06665: ABC transporter ATP-binding protein [K15583]
OHA34_00275: dipeptide ABC transporter ATP-binding protein [K10823]
OHA34_06075: ATP-binding cassette domain-containing protein [K10823]
OHA34_02340: ABC transporter substrate-binding protein [K02035]
OHA34_02405: ABC transporter substrate-binding protein [K02035]
OHA34_04155: ABC transporter substrate-binding protein [K02035]
OHA34_06050: ABC transporter substrate-binding protein [K02035]
OHA34_06680: ABC transporter substrate-binding protein [K02035]
OHA34_06820: ABC transporter substrate-binding protein [K02035]
OHA34_13740: ABC transporter substrate-binding protein [K02035]
OHA34_23965: ABC transporter substrate-binding protein [K02035]
OHA34_33660: ABC transporter substrate-binding protein [K02035]
OHA34_02360: ABC transporter permease [K02033]
OHA34_02410: ABC transporter permease [K02033]
OHA34_06060: ABC transporter permease [K02033]
OHA34_06675: ABC transporter permease [K02033]
OHA34_13735: ABC transporter permease [K02033]
OHA34_33655: ABC transporter permease [K02033]
OHA34_02355: ABC transporter permease [K02034]
OHA34_02400: ABC transporter permease [K02034]
OHA34_06065: ABC transporter permease [K02034]
OHA34_06670: ABC transporter permease [K02034]
OHA34_13730: ABC transporter permease [K02034]
OHA34_33650: ABC transporter permease [K02034]
OHA34_02345: ABC transporter ATP-binding protein [K02031]
OHA34_02415: ABC transporter ATP-binding protein [K02031]
OHA34_33645: ABC transporter ATP-binding protein [K02031, K02032]
OHA34_02350: dipeptide ABC transporter ATP-binding protein [K02032]
OHA34_02420: ATP-binding cassette domain-containing protein [K02032]
OHA34_06660: ATP-binding cassette domain-containing protein [K02032]
yidC (OHA34_23845): membrane protein insertase YidC [K03217]
secD (OHA34_34550): protein translocase subunit SecD [K12257]
secE (OHA34_19915): preprotein translocase subunit SecE [K03073]
secG (OHA34_01265): preprotein translocase subunit SecG [K03075]
secY (OHA34_19675): preprotein translocase subunit SecY [K03076]
yajC (OHA34_00740): preprotein translocase subunit YajC [K03210]
secA (OHA34_18330): preprotein translocase subunit SecA [K03070; EC 7.4.2.8]
secA2 (OHA34_34150): accessory Sec system translocase SecA2 [K03070; EC 7.4.2.8]
ftsY (OHA34_33035): signal recognition particle-docking protein FtsY [K03110]
ffh (OHA34_33055): signal recognition particle protein [K03106; EC 3.6.5.4]
OHA34_14765: alkaline phosphatase family protein [K01114; EC 3.1.4.3]
OHA34_30790: phospholipase C, phosphocholine-specific [K01114; EC 3.1.4.3]
OHA34_14150: lantibiotic dehydratase [K20483; EC 3.13.2.4]

Compounds on the reference map, across all species
Oxygen; Orthophosphate; Sulfate; Succinate semialdehyde; 4-Aminobutanoate; L-Noradrenaline; L-Adrenaline; L-Fucose; N-Butyryl-L-homoserine lactone; N-(3-Oxooctanoyl)homoserine lactone; N-Heptanoylhomoserine lactone; N-(3-Hydroxy-7-cis-tetradecenoyl)homoserine lactone; 2-Heptyl-3-hydroxy-quinolone; AI-2; 3',5'-Cyclic diGMP; CAI-1; N-Acyl-L-homoserine lactone; cis-11-Methyl-2-dodecenoic acid; 2-Heptyl-4(1H)-quinolone; N-(4-Coumaroyl)-L-homoserine lactone; (4S)-4-Hydroxy-5-phosphooxypentane-2,3-dione; N-(3-Hydroxybutanoyl)-L-homoserine lactone; N-Hexanoyl-L-homoserine lactone; N-(3-Oxohexanoyl)-L-homoserine lactone; N-Octanoyl-L-homoserine lactone; N-3-Hydroxyoctanoyl-L-homoserine lactone; N-3-Oxo-dodecanoyl-L-homoserine lactone; cis-2-Dodecenoic acid; AIP-1; CSP; CSP; Blp; SHP2; SHP3; cCF10; iCF10; cAD1; iAD1; ComX pheromone; PhrA pentapeptide; PhrC pentapeptide; PhrE pentapeptide; PhrF pentapeptide; PhrG pentapeptide; PhrH pentapeptide; PhrK pentapeptide; NprX peptide; PapR peptide; AIP-2; AIP-3; AIP-4; AgrD peptide; AgrD1 peptide; GBAP; R-THMF

Name of this pathway: Quorum sensing - Spirillospora sp. NBC_01491
KEGG pathway spiq02024
Class: Cellular Processes > Cellular community - prokaryotes

Quorum sensing (QS) is a regulatory system that allows bacteria to share information about cell density and adjust gene expression accordingly. All QS bacteria produce and release chemical signal molecules called autoinducers (AIs) that increase in concentration as a function of cell density. The most commonly studied AIs belong to one of the following three categories: acylated homoserine lactones, also referred to as AI-1, used by Gram-negative bacteria; peptide signals, used by Gram-positive bacteria; and AI-2, used by both Gram-negative and Gram-positive bacteria. QS can be divided into at least 4 steps: production of AIs by the bacterial cell; release of AIs, either actively or passively, into the surrounding environment; recognition of AIs by specific receptors; and leading to changes in gene regulation once they exceed a threshold concentration. The processes controlled by QS include virulence, competence, conjugation, antibiotic production, motility, sporulation, and biofilm formation.

Related pathways
Phenazine biosynthesis
